Glutamate metabolism in Waddlia chondrophila WSU 86 1044
Subsystem of EMBL GEMs Waddlia chondrophila WSU 86 1044, a genome-scale metabolic model of Waddlia chondrophila WSU 86 1044. It holds 3 reactions and 3 genes.
The model file names no subsystems; reactions are grouped by the subsystem or pathway that their identifiers have in BiGG, VMH, KEGG or MetaCyc, so a group may be only a fragment of its pathway.

1. Glutamine synthetase, EC 6.3.1.2
   ATP + L-Glutamate + Ammonium → ADP + L-Glutamine + H+ + Phosphate  (cytosol)
   Genes: WP_013182439.1

2. Glutaminase, EC 6.3.5.5
   L-Glutamine + H2O → L-Glutamate + Ammonium  (cytosol)
   Genes: WP_013181486.1

3. Glutamate dehydrogenase  NAD, EC 1.4.1.4
   L-Glutamate + H2O + NAD+ → 2-Oxoglutarate + H+ + NADH + Ammonium  (cytosol)
   Genes: WP_013182686.1